Malonyl-CoA biosynthesis in Microvirga thermotolerans

Class: Lipid metabolism. Proteins placed by automatic annotation (unreviewed entries).

Sub-pathway: malonyl-CoA from acetyl-CoA
Step 1 of 1: biotin carboxylase (EC 6.3.4.14). Genes: accC (GDR74_08985, A0A5P9JVW0)
  N(6)-biotinyl-L-lysyl-[protein] + hydrogencarbonate + ATP = N(6)-carboxybiotinyl-L-lysyl-[protein] + ADP + phosphate + H(+) [RHEA:13501]
Step 1 of 1: acetyl-CoA carboxytransferase (EC 2.1.3.15). Genes: accD (GDR74_17905, A0A5P9JZB3), accA (GDR74_17065, A0A5P9JZU3)
  N(6)-carboxybiotinyl-L-lysyl-[protein] + acetyl-CoA = N(6)-biotinyl-L-lysyl-[protein] + malonyl-CoA [RHEA:54728]
